Protein homeostasis > proteolysis > serine-type peptidase activities > chloroplast Clp-type protease complex > chaperone component ClpD
Salvia bowleyana, MapMan bin assignment (PLAZA 5.0)

Identifier: 19.4.2.9.5
Parent bin: Protein homeostasis > proteolysis > serine-type peptidase activities > chloroplast Clp-type protease complex

Genes assigned to this bin (1):
- SalBow7G3525
